Organism: Avicennia marina
Source: MapMan bin assignment (PLAZA 5.0)

Genes assigned to this bin (1):
- MSTRG.14945

MapMan bin: Amino acid metabolism > degradation > aromatic amino acid > tyrosine > homogentisate dioxygenase
Identifier: 4.2.8.4.2
Parent bin: Amino acid metabolism > degradation > aromatic amino acid > tyrosine
